Pyridoxine 5'-phosphate biosynthesis in Sphingobacterium alkalisoli

Class: Cofactor biosynthesis. Proteins placed by automatic annotation (unreviewed entries).

Sub-pathway: pyridoxine 5'-phosphate from D-erythrose 4-phosphate
Step 3 of 5: phosphoserine transaminase (EC 2.6.1.52). Genes: serC (FAZ19_12325, A0A4U0H302)
  4-(phosphooxy)-L-threonine + 2-oxoglutarate = (R)-3-hydroxy-2-oxo-4-phosphooxybutanoate + L-glutamate [RHEA:16573]
  O-phospho-L-serine + 2-oxoglutarate = 3-phosphooxypyruvate + L-glutamate [RHEA:14329]
Step 5 of 5: pyridoxine 5'-phosphate synthase (EC 2.6.99.2). Genes: pdxJ (FAZ19_02680, A0A4V5LYX0)
  3-amino-2-oxopropyl phosphate + 1-deoxy-D-xylulose 5-phosphate = pyridoxine 5'-phosphate + phosphate + 2 H2O + H(+) [RHEA:15265]
